Sec pathway in Spongiibacter IMCC21906

Genome GCF_001010805.1 (Gammaproteobacteria); 8 of 9 orthologous groups present.

- SecA, Preprotein translocase subunit SecA (COG0653): IMCC21906_RS06010 (WP_047011410.1, 918 aa)
- SecB, Preprotein translocase subunit SecB (COG1952): IMCC21906_RS04045 (WP_047011100.1, 155 aa)
- SecE, Preprotein translocase subunit SecE (COG0690): IMCC21906_RS04420 (WP_047011153.1, 121 aa)
- SecG, Protein translocase subunit SecG (COG1314): IMCC21906_RS15400 (WP_047012901.1, 132 aa)
- SecY, Preprotein translocase subunit SecY (COG0201): IMCC21906_RS04585 (WP_047011183.1, 442 aa)
- Srp, Signal recognition particle GTPase Srp/Ffh (COG0541): IMCC21906_RS09180 (WP_047011917.1, 457 aa)
- FtsY, Signal recognition particle GTPase FtsY (COG0552): IMCC21906_RS00650 (WP_047010543.1, 371 aa)
- YidC, Membrane protein insertase Oxa1/YidC/SpoIIIJ (COG0706): IMCC21906_RS02080 (WP_082117314.1, 562 aa)
Not found in this genome: Oxa1 (COG1422)
